A KEGG organism pathway
Organism: Simonsiella muelleri (Prokaryotes > Bacteria > Betaproteobacteria > Simonsiella)
Projected from a reference pathway through KEGG orthologs, so not all of it need apply to this organism.

Reactions:
- Thiamin monophosphate => Thiamine. Thiamin monophosphate + H2O <=> Thiamine + Orthophosphate (R02135, EC 3.1.3.100). Catalysed by ribosome biogenesis GTPase / thiamine phosphate phosphatase: BWP33_09730.
- Thiamine => Thiamin diphosphate. ATP + Thiamine <=> AMP + Thiamin diphosphate (R00619, EC 2.7.6.2). Catalysed by thiamine pyrophosphokinase: BWP33_10140.
- Thiamin diphosphate => Thiamin monophosphate. Thiamin diphosphate + H2O <=> Thiamin monophosphate + Orthophosphate (R00615, EC 3.6.1.-). Catalysed by ribosome biogenesis GTPase / thiamine phosphate phosphatase: BWP33_09730.
- Thiamin diphosphate => Thiamin triphosphate. Thiamin diphosphate + ADP <=> Thiamin triphosphate + AMP (R11319, EC 2.7.4.3). Catalysed by adenylate kinase: BWP33_08115.
- D-Glyceraldehyde 3-phosphate + Pyruvate => 1-Deoxy-D-xylulose 5-phosphate. Pyruvate + D-Glyceraldehyde 3-phosphate <=> 1-Deoxy-D-xylulose 5-phosphate + CO2 (R05636, EC 2.2.1.7). Catalysed by 1-deoxy-D-xylulose-5-phosphate synthase: BWP33_02500.
- [Enzyme]-cysteine + L-Cysteine => [Enzyme]-S-sulfanylcysteine. [Enzyme]-cysteine + L-Cysteine <=> [Enzyme]-S-sulfanylcysteine + L-Alanine (R07460, EC 2.8.1.7). Catalysed by cysteine desulfurase: BWP33_06700.

The pathway described above: Thiamine metabolism - Simonsiella muelleri
KEGG pathway smur00730
Class: Metabolism > Metabolism of cofactors and vitamins
